Organism: Conyzicola lurida. Proteins placed by automatic annotation (unreviewed entries).

Sub-pathway: carbamoyl phosphate from L-arginine
Step 1 of 2: arginine deiminase (EC 3.5.3.6). Genes: arcA (HD599_002279, A0A841AQH8)
  L-arginine + H2O = L-citrulline + NH4(+) [RHEA:19597]

Pathway: L-arginine degradation via ADI pathway (amino-acid degradation) in Conyzicola lurida.
